Glycolysis / Gluconeogenesis - Candidatus Nitrosocosmicus franklandianus
KEGG pathway nfn00010
Organism: Candidatus Nitrosocosmicus franklandianus (Prokaryotes > Archaea > Nitrososphaerota > Nitrosocosmicus)
The steps and any description are KEGG's general ones. This genome's genes are matched to them by orthology.
Class: Metabolism > Carbohydrate metabolism

Glycolysis is the process of converting glucose into pyruvate and generating small amounts of ATP (energy) and NADH (reducing power). It is a central pathway that produces important precursor metabolites: six-carbon compounds of glucose-6P and fructose-6P and three-carbon compounds of glycerone-P, glyceraldehyde-3P, glycerate-3P, phosphoenolpyruvate, and pyruvate. Acetyl-CoA, another important precursor metabolite, is produced by oxidative decarboxylation of pyruvate. When the enzyme genes of this pathway are examined in completely sequenced genomes, the reaction steps of three-carbon compounds from glycerone-P to pyruvate form a conserved core module, which is found in almost all organisms and which sometimes contains operon structures in bacterial genomes. Gluconeogenesis is a synthesis pathway of glucose from noncarbohydrate precursors. It is essentially a reversal of glycolysis with minor variations of alternative paths.

[Gluconeogenesis, oxaloacetate => fructose-6P (module M00003, complete in this genome)]
1) Oxaloacetate => Phosphoenolpyruvate. ATP + Oxaloacetate <=> ADP + Phosphoenolpyruvate + CO2 (R00341, EC 4.1.1.49). Catalysed by phosphoenolpyruvate carboxykinase (ATP): pckA (NFRAN_0717).
2) Phosphoenolpyruvate <=> 2-Phospho-D-glycerate. 2-Phospho-D-glycerate <=> Phosphoenolpyruvate + H2O (R00658, EC 4.2.1.11). Catalysed by enolase 1/2/3: eno (NFRAN_2917).
3) 2-Phospho-D-glycerate <=> 3-Phospho-D-glycerate (R01518, EC 5.4.2.11, 5.4.2.12). Catalysed by 2,3-bisphosphoglycerate-dependent phosphoglycerate mutase: pspB (NFRAN_2228); 2,3-bisphosphoglycerate-independent phosphoglycerate mutase: NFRAN_3119.
4) 3-Phospho-D-glycerate <=> 3-Phospho-D-glyceroyl phosphate. ATP + 3-Phospho-D-glycerate <=> ADP + 3-Phospho-D-glyceroyl phosphate (R01512, EC 2.7.2.3). Catalysed by phosphoglycerate kinase: pgk (NFRAN_0450).
5) 3-Phospho-D-glyceroyl phosphate <=> D-Glyceraldehyde 3-phosphate. D-Glyceraldehyde 3-phosphate + Orthophosphate + NAD+ <=> 3-Phospho-D-glyceroyl phosphate + NADH + H+ (R01061, EC 1.2.1.12, 1.2.1.59). Catalysed by glyceraldehyde 3-phosphate dehydrogenase (phosphorylating): gapA (NFRAN_1539); glyceraldehyde-3-phosphate dehydrogenase (NAD(P)+) (phosphorylating): NFRAN_0723. Alternatively: D-Glyceraldehyde 3-phosphate + Orthophosphate + NADP+ <=> 3-Phospho-D-glyceroyl phosphate + NADPH + H+ (R01063, EC 1.2.1.59). Catalysed by glyceraldehyde-3-phosphate dehydrogenase (NAD(P)+) (phosphorylating): NFRAN_0723.
6) D-Glyceraldehyde 3-phosphate <=> Glycerone phosphate (R01015, EC 5.3.1.1). Catalysed by triosephosphate isomerase (TIM): tpiA (NFRAN_2979).
7) Glycerone phosphate + D-Glyceraldehyde 3-phosphate <=> D-Fructose 1,6-bisphosphate. D-Fructose 1,6-bisphosphate <=> Glycerone phosphate + D-Glyceraldehyde 3-phosphate (R01068, EC 4.1.2.13). Catalysed by fructose 1,6-bisphosphate aldolase/phosphatase: fbp (NFRAN_2980), fbp (NFRAN_1545); fructose-bisphosphate aldolase / 2-amino-3,7-dideoxy-D-threo-hept-6-ulosonate synthase: aroA (NFRAN_0128).
8) D-Fructose 1,6-bisphosphate => D-Fructose 6-phosphate. D-Fructose 1,6-bisphosphate + H2O <=> D-Fructose 6-phosphate + Orthophosphate (R00762, EC 3.1.3.11). Catalysed by fructose 1,6-bisphosphate aldolase/phosphatase: fbp.

[Further reactions]
  Pyruvate <=> Acetyl-CoA. 2 Reduced ferredoxin + Acetyl-CoA + CO2 + 2 H+ <=> 2 Oxidized ferredoxin + Pyruvate + CoA (R01196, EC 1.2.7.11). Catalysed by 2-oxoglutarate/2-oxoacid ferredoxin oxidoreductase subunit alpha: korA (NFRAN_0673); 2-oxoglutarate/2-oxoacid ferredoxin oxidoreductase subunit beta: korB (NFRAN_0674).
  Acetate => Acetyl-CoA. ATP + Acetate + CoA <=> AMP + Diphosphate + Acetyl-CoA (R00235, EC 6.2.1.1). Catalysed by acetyl-CoA synthetase: acs (NFRAN_0861), acsA (NFRAN_1699).
  Ethanol <=> Acetaldehyde. Ethanol + NADP+ <=> Acetaldehyde + NADPH + H+ (R00746, EC 1.1.1.2). Catalysed by alcohol/geraniol dehydrogenase (NADP+): ahr (NFRAN_2275); alcohol dehydrogenase (NADP+): yahK (NFRAN_2532).
  Ethanol <=> Acetaldehyde. Ethanol + NAD+ <=> Acetaldehyde + NADH + H+ (R00754, EC 1.1.1.1). Catalysed by alcohol dehydrogenase, propanol-preferring: adh (NFRAN_2970), adh (NFRAN_2183).
  D-Glucose 1-phosphate <=> alpha-D-Glucose 6-phosphate (R00959, EC 5.4.2.2). Catalysed by phosphomannomutase / phosphoglucomutase: glmM (NFRAN_1895).
  Ethanol <=> Acetaldehyde. Ethanol + 2 Ferricytochrome c <=> 2 Ferrocytochrome c + Acetaldehyde + 2 H+ (R05198, EC 1.1.2.8). Catalysed by alcohol dehydrogenase (cytochrome c): adhA (NFRAN_0518).

[Compounds on the reference map, across all species]
Pyruvate; Acetyl-CoA; D-Glucose; Acetate; Oxaloacetate; Thiamin diphosphate; Phosphoenolpyruvate; Acetaldehyde; D-Fructose 6-phosphate; D-Glucose 1-phosphate; Glycerone phosphate; D-Glyceraldehyde 3-phosphate; (S)-Lactate; 3-Phospho-D-glycerate; beta-D-Glucose; 3-Phospho-D-glyceroyl phosphate; alpha-D-Glucose; D-Fructose 1,6-bisphosphate; Ethanol; 2-Phospho-D-glycerate; alpha-D-Glucose 6-phosphate; 2,3-Bisphospho-D-glycerate; beta-D-Glucose 6-phosphate; Salicin; 2-(alpha-Hydroxyethyl)thiamine diphosphate; Arbutin; Arbutin 6-phosphate; Salicin 6-phosphate; Enzyme N6-(lipoyl)lysine; Enzyme N6-(dihydrolipoyl)lysine; [Dihydrolipoyllysine-residue acetyltransferase] S-acetyldihydrolipoyllysine

[Modules complete in this genome]
  Gluconeogenesis, oxaloacetate => fructose-6P (M00003)

[Related pathways]
  Citrate cycle (TCA cycle); Pentose phosphate pathway; Pyruvate metabolism; Propanoate metabolism; Carbon fixation by Calvin cycle
